Gut microbiome atlas model msp_1677: Phenylalanine, tyrosine and tryptophan biosynthesis
Organism: unclassified Clostridium (metagenomic species pangenome msp_1677)
19 reactions.
The model file names no subsystems; reactions are grouped by the subsystem or pathway that their identifiers have in BiGG, VMH, KEGG or MetaCyc, so a group may be only a fragment of its pathway.

reaction | equation | compartment | EC | gene rule | PMID
rxn00474: L-Serine hydro-lyase (adding indoleglycerol-phosphate) | L-Serine + indol → H2O + L-Tryptophan | cytosol | 4.2.1.20 | - | -
rxn00490: L-Arogenate hydro-lyase (decarboxylating) | H+ + Pretyrosine → H2O + CO2 + L-Phenylalanine | cytosol | 4.2.1.51, 4.2.1.91 | - | -
rxn01332: Phosphoenolpyruvate:D-erythrose-4-phosphate | H2O + Phosphoenolpyruvate + D-Erythrose4-phosphate → Phosphate + H+ + DAHP | cytosol | 2.5.1.54, 4.1.2.15 | - | -
rxn02212: 2-Dehydro-3-deoxy-D-arabino-heptonate 7-phosphate phosphate-lyase | DAHP → Phosphate + H+ + 5-Dehydroquinate | cytosol | 4.2.3.4, 4.6.1.3 | - | -
rxn02213: 3-Dehydroquinate hydro-lyase | 5-Dehydroquinate → H2O + 3-Dehydroshikimate | cytosol | 4.2.1.10 | - | -
rxn01188: 3-Dehydroshikimate hydro-lyase | 3-Dehydroshikimate → H2O + Protocatechuate | cytosol | 4.2.1.- | - | -
rxn01740: Shikimate:NADP+ 5-oxidoreductase | NADP + Shikimate ⇌ NADPH + H+ + 3-Dehydroshikimate | cytosol | 1.1.1.25, 1.1.1.282 | - | -
rxn01682: (1S,2R)-1-C-(indol-3-yl)glycerol 3-phosphate | Glyceraldehyde3-phosphate + indol → Indoleglycerol phosphate | cytosol | 4.1.2.8, 4.2.1.20 | - | -
rxn01739: ATP:shikimate 3-phosphotransferase | ATP + Shikimate → ADP + 3-phosphoshikimate | cytosol | 2.7.1.71 | - | -
rxn02476: Phosphoenolpyruvate:3-phosphoshikimate | Phosphoenolpyruvate + 3-phosphoshikimate ⇌ Phosphate + H+ + 5-O--1-Carboxyvinyl-3-phosphoshikimate | cytosol | 2.5.1.19 | - | -
rxn01255: 5-O-(1-Carboxyvinyl)-3-phosphoshikimate phosphate-lyase | 5-O--1-Carboxyvinyl-3-phosphoshikimate → Phosphate + H+ + Chorismate | cytosol | 4.2.3.5 | - | -
rxn00726: Chorismate pyruvate-lyase (amino-accepting) | NH3 + Chorismate → H2O + Pyruvate + H+ + Anthranilate | cytosol | 4.1.3.27 | - | -
rxn00791: N-(5-Phospho-D-ribosyl)anthranilate:pyrophosphate | Anthranilate + PRPP → PPi + N-5-phosphoribosyl-anthranilate | cytosol | 2.4.2.18 | - | -
rxn02508: N-(5-Phospho-beta-D-ribosyl)anthranilate ketol-isomerase | N-5-phosphoribosyl-anthranilate ⇌ 1-(2-carboxyphenylamino)-1-deoxyribulose 5-phosphate | cytosol | 5.3.1.24 | - | -
rxn02507: 1-(2-Carboxyphenylamino)-1-deoxy-D-ribulose-5-phosphate | H+ + 1-(2-carboxyphenylamino)-1-deoxyribulose 5-phosphate → H2O + CO2 + Indoleglycerol phosphate | cytosol | 4.1.1.48 | - | -
rxn00727: Chorismate pyruvate-lyase (amino-accepting) | L-Glutamine + Chorismate → Pyruvate + L-Glutamate + H+ + Anthranilate | cytosol | 4.1.3.27 | - | -
rxn01256: Chorismate pyruvatemutase | Chorismate → Prephenate | cytosol | 5.4.99.5 | - | -
rxn01000: Prephenate hydro-lyase (decarboxylating) | H+ + Prephenate → H2O + CO2 + Phenylpyruvate | cytosol | 4.2.1.51, 4.2.1.91 | - | -
rxn01268: Prephenate:NAD+ oxidoreductase(decarboxylating) | NAD + Prephenate → NADH + CO2 + p-hydroxyphenylpyruvate | cytosol | 1.3.1.12, 1.3.1.43, 1.3.1.52 | - | -